Protoporphyrin-IX biosynthesis in Paenilisteria weihenstephanensis

Class: Porphyrin-containing compound metabolism. Proteins placed by automatic annotation (unreviewed entries).

Sub-pathway: 5-aminolevulinate from L-glutamyl-tRNA(Glu)
Step 1 of 2: glutamyl-tRNA reductase (EC 1.2.1.70). Genes: hemA (UE46_09615, A0A1S7FV12)
  (S)-4-amino-5-oxopentanoate + tRNA(Glu) + NADP(+) = L-glutamyl-tRNA(Glu) + NADPH + H(+) [RHEA:12344]
Step 2 of 2: glutamate-1-semialdehyde 2,1-aminomutase (EC 5.4.3.8). Genes: hemL (UE46_09595, A0A1S7FV57), hemL (UE46_10505, A0A1S7FVR6)
  (S)-4-amino-5-oxopentanoate = 5-aminolevulinate [RHEA:14265]

Sub-pathway: coproporphyrinogen-III from 5-aminolevulinate
Step 1 of 4: porphobilinogen synthase (EC 4.2.1.24). Genes: UE46_09600 (A0A1S7FV52)
  2 5-aminolevulinate = porphobilinogen + 2 H2O + H(+) [RHEA:24064]
Step 3 of 4: uroporphyrinogen-III synthase (EC 4.2.1.75). Genes: UE46_09605 (A0A1S7FV02)
  hydroxymethylbilane = uroporphyrinogen III + H2O [RHEA:18965]
Step 4 of 4: uroporphyrinogen decarboxylase (EC 4.1.1.37). Genes: hemE (UE46_13130, A0A1S7FWV3)
  uroporphyrinogen III + 4 H(+) = coproporphyrinogen III + 4 CO2 [RHEA:19865]
